MapMan bin: Phytohormone action > ethylene > perception and signal transduction > signal transducer EIN2 kinase (CTR1)
Species: Lolium perenne
Database: MapMan bin assignment (PLAZA 5.0)
Identifier: 11.5.2.5
Parent bin: Phytohormone action > ethylene > perception and signal transduction

Genes assigned to this bin (2):
- V3.Lp_chr5_0G18796
- V3.Lp_chr6_0G3914
